MapMan bin: Chromatin organisation > post-translational histone modification > PRC1 bifunctional histone ubiquitination and methylation reader complex > core components
Species: Oryza sativa Kitaake
Database: MapMan bin assignment (PLAZA 5.0)
Identifier: 12.3.6.1
Parent bin: Chromatin organisation > post-translational histone modification > PRC1 bifunctional histone ubiquitination and methylation reader complex
Child terms with annotated genes: Chromatin organisation > post-translational histone modification > PRC1 bifunctional histone ubiquitination and methylation reader complex > core components > modification writer component BMI1 (4); Chromatin organisation > post-translational histone modification > PRC1 bifunctional histone ubiquitination and methylation reader complex > core components > modification writer component RING1 (2); Chromatin organisation > post-translational histone modification > PRC1 bifunctional histone ubiquitination and methylation reader complex > core components > modification reader component LHP1 (1); Chromatin organisation > post-translational histone modification > PRC1 bifunctional histone ubiquitination and methylation reader complex > core components > LHP1-regulatory component ELP1 (1)

Chromatin organisation > post-translational histone modification > PRC1 bifunctional histone ubiquitination and methylation reader complex > core components > modification writer component BMI1 (4):
OsKitaake03g264600, OsKitaake03g333100, OsKitaake03g375600, OsKitaake12g201200

Chromatin organisation > post-translational histone modification > PRC1 bifunctional histone ubiquitination and methylation reader complex > core components > modification writer component RING1 (2):
OsKitaake05g200000, OsKitaake01g363200

Chromatin organisation > post-translational histone modification > PRC1 bifunctional histone ubiquitination and methylation reader complex > core components > modification reader component LHP1 (1):
- OsKitaake10g055400

Chromatin organisation > post-translational histone modification > PRC1 bifunctional histone ubiquitination and methylation reader complex > core components > LHP1-regulatory component ELP1 (1):
OsKitaake09g015700
